# Chromatin organisation > chromatin structure > structure modulation > chromatin architectural modulator *(HMGB1/2/3)

Organism: Solanum tuberosum
Source: MapMan bin assignment (Mercator4 v7, UniTato)

Genes assigned to this bin (7):
Soltu.DM.02G008600, Soltu.DM.02G008610, Soltu.DM.02G022630, Soltu.DM.03G003320, Soltu.DM.03G004810, Soltu.DM.04G004730, Soltu.DM.09G000320

Identifier: 11.1.3.2
Parent bin: Chromatin organisation > chromatin structure > structure modulation
